Organism: Rattus norvegicus (translated from human by orthology)

Regulation collected from pathway and interaction resources:
Binding partners, no direction known: App [HINT, IntAct; PMID 33961781, 35914814, 31413325]; Lmo4 [HPRD, SPIKE; PMID 15231748]; Traf6 [HPRD, Lit-BM-17, SPIKE; PMID 11751921, 17145710]

Target: A0A8I6GBK7
Identifier: A0A8I6GBK7